Organism: Trichophyton equinum CBS 127.97. Proteins placed by automatic annotation (unreviewed entries).

Sub-pathway: L-valine from pyruvate
Step 1 of 4: acetolactate synthase (EC 2.2.1.6). Genes: TEQG_05070 (F2PWA5)
  2 pyruvate + H(+) = (2S)-2-acetolactate + CO2 [RHEA:25249]
Step 3 of 4: dihydroxy-acid dehydratase (EC 4.2.1.9). Genes: TEQG_06716 (F2Q0R5)
  (2R)-2,3-dihydroxy-3-methylbutanoate = 3-methyl-2-oxobutanoate + H2O [RHEA:24809]
  (2R,3R)-2,3-dihydroxy-3-methylpentanoate = (S)-3-methyl-2-oxopentanoate + H2O [RHEA:27694]
Step 3 of 4: dihydroxy-acid dehydratase (EC 4.2.1.9). Genes: TEQG_06347 (F2PZP4)
  (2R,3R)-2,3-dihydroxy-3-methylpentanoate = (S)-3-methyl-2-oxopentanoate + H2O [RHEA:27694]
  (2R)-2,3-dihydroxy-3-methylbutanoate = 3-methyl-2-oxobutanoate + H2O [RHEA:24809]

Not placed at a step:
Other members. Genes: TEQG_02125 (F2PMJ1), TEQG_06684 (F2Q0N3)

Pathway: L-valine biosynthesis (amino-acid biosynthesis) in Trichophyton equinum CBS 127.97.
